Organism: Cedecea neteri. Proteins placed by automatic annotation (unreviewed entries).

Sub-pathway: UMP from uridine
Step 1 of 1: uridine/cytidine kinase (EC 2.7.1.48). Genes: udk (JT31_20320, A0A089RKC7)
  uridine + ATP = UMP + ADP + H(+) [RHEA:16825]
  cytidine + ATP = CMP + ADP + H(+) [RHEA:24674]

Sub-pathway: uracil from uridine (phosphorylase route)
Step 1 of 1: uridine phosphorylase (EC 2.4.2.3); pyrimidine-nucleoside phosphorylase (EC 2.4.2.2). Genes: JT31_11490 (A0A089RFC5)
  uridine + phosphate = alpha-D-ribose 1-phosphate + uracil [RHEA:24388]

Sub-pathway: UMP from uracil
Step 1 of 1: uracil phosphoribosyltransferase (EC 2.4.2.9). Genes: upp (JT31_17955, A0A089Q192)
  UMP + diphosphate = 5-phospho-alpha-D-ribose 1-diphosphate + uracil [RHEA:13017]

Pathway: UMP biosynthesis via salvage pathway (pyrimidine metabolism) in Cedecea neteri.
